Organism: Capsaspora owczarzaki ATCC 30864. Proteins placed by automatic annotation (unreviewed entries).

Sub-pathway: protein N(6)-(lipoyl)lysine from octanoyl-[acyl-carrier-protein]
Step 2 of 2: lipoyl synthase (EC 2.8.1.8). Genes: CAOG_008756 (A0A0D2X2X6)
  [[Fe-S] cluster scaffold protein carrying a second [4Fe-4S](2+) cluster] + N(6)-octanoyl-L-lysyl-[protein] + 2 oxidized [2Fe-2S]-[ferredoxin] + 2 S-adenosyl-L-methionine + 4 H(+) = [[Fe-S] cluster scaffold protein] + N(6)-[(R)-dihydrolipoyl]-L-lysyl-[protein] + 4 Fe(3+) + 2 hydrogen sulfide + 2 5'-deoxyadenosine + 2 L-methionine + 2 reduced [2Fe-2S]-[ferredoxin] [RHEA:16585]

Not placed at a step:
Other members. Genes: CAOG_000707 (A0A0D2VH01)

Pathway: protein lipoylation via endogenous pathway (protein modification) in Capsaspora owczarzaki ATCC 30864.
